# DNA damage response > nucleotide excision repair (NER) > global genome nucleotide excision repair (GG-NER) > UV-damaged DNA-binding protein (UV-DDB) heterodimer > component DDB2

Organism: Schrenkiella parvula
Source: MapMan bin assignment (PLAZA 5.0)

Genes assigned to this bin (1):
- Sp6g20450

Identifier: 14.6.1.3.2
Parent bin: DNA damage response > nucleotide excision repair (NER) > global genome nucleotide excision repair (GG-NER) > UV-damaged DNA-binding protein (UV-DDB) heterodimer
